Organism: Zostera marina
Source: MapMan bin assignment (PLAZA 5.0)

Genes assigned to this bin (1):
- Zosma03g08920

MapMan bin: Protein homeostasis > ubiquitin-proteasome system > membrane-associated protein degradation > ER-associated protein degradation (ERAD) > delivery to proteasome > ubiquitin shuttling factor (DDI1)
Identifier: 19.2.4.2.4.2
Parent bin: Protein homeostasis > ubiquitin-proteasome system > membrane-associated protein degradation > ER-associated protein degradation (ERAD) > delivery to proteasome
